Organism: Durio zibethinus
Source: MapMan bin assignment (PLAZA 5.0)

Genes assigned to this bin (1):
- Duzib205G1248

MapMan bin: Amino acid metabolism > degradation > proline > delta-1-pyrroline-5-carboxylate dehydrogenase
Identifier: 4.2.3.2
Parent bin: Amino acid metabolism > degradation > proline
